676754434 targets
Sisymbrium irio, PlantRegMap

Method: promoter scan with the factor's binding motif, no further support

Genes with the motif in their promoter (465):
676695144, 676695222, 676695666, 676695724, 676695872, 676696388, 676696414, 676697104, 676697132, 676697216, 676697252, 676697646, 676698064, 676698082, 676698148, 676698320, 676698548, 676698680, 676698912, 676699244, 676699274, 676699422, 676699444, 676699458, 676700416,
676700480, 676700676, 676700720, 676700736, 676701336, 676701402, 676701434, 676701844, 676702088, 676702270, 676702522, 676703014, 676703170, 676703174, 676703226, 676703530, 676704002, 676704602, 676704606, 676704762, 676704836, 676704866, 676705130, 676705264, 676705286,
676705332, 676705534, 676705638, 676705806, 676706020, 676706358, 676706796, 676707014, 676707052, 676707248, 676707424, 676707426, 676707948, 676708112, 676708314, 676708604, 676708626, 676708654, 676708660, 676708724, 676709168, 676709342, 676709434, 676710364, 676710520,
676710730, 676711236, 676711278, 676711590, 676711698, 676711772, 676712050, 676712216, 676712328, 676712370, 676712372, 676712450, 676712520, 676712774, 676713030, 676713172, 676713262, 676713312, 676713486, 676713670, 676713750, 676714062, 676714276, 676714326, 676714348,
676715002, 676715820, 676716358, 676716584, 676716712, 676716822, 676716984, 676717130, 676717140, 676717494, 676717508, 676717598, 676717984, 676718508, 676718554, 676718604, 676718610, 676719042, 676719098, 676719116, 676719164, 676719194, 676719214, 676719756, 676719798,
676719886, 676720126, 676720128, 676720518, 676720830, 676721312, 676721462, 676721518, 676721668, 676721826, 676721836, 676722654, 676722816, 676722818, 676723028, 676723320, 676723604, 676723876, 676724106, 676724258, 676724260, 676724434, 676724598, 676724844, 676725738,
676726086, 676726094, 676726300, 676726420, 676726542, 676727068, 676727088, 676727508, 676728110, 676729024, 676729498, 676729712, 676730396, 676730432, 676730716, 676730840, 676730988, 676731612, 676732306, 676732372, 676732556, 676732886, 676732916, 676733020, 676733150,
676733154, 676733172, 676733462, 676733520, 676733522, 676733972, 676734022, 676734182, 676734394, 676734636, 676734660, 676734734, 676735048, 676735376, 676735920, 676735924, 676736004, 676736224, 676736250, 676736360, 676736624, 676736846, 676737234, 676737334, 676738390,
676738840, 676738924, 676738934, 676739062, 676739620, 676740248, 676740914, 676741212, 676741240, 676741878, 676742244, 676742612, 676743650, 676743686, 676743764, 676743818, 676744510, 676744522, 676744524, 676745282, 676745664, 676745866, 676746186, 676746260, 676746712,
676746828, 676746894, 676747056, 676747168, 676747298, 676747328, 676747430, 676747452, 676747754, 676748100, 676748148, 676748474, 676748486, 676748488, 676748570, 676748714, 676749020, 676749132, 676749144, 676749250, 676749706, 676749708, 676749794, 676749982, 676750128,
676750240, 676750254, 676750354, 676750460, 676750956, 676751034, 676751590, 676751604, 676752736, 676753888, 676753920, 676753952, 676753960, 676754076, 676754288, 676755110, 676755174, 676755416, 676755450, 676755522, 676755524, 676755626, 676755924, 676756070, 676756130,
676757224, 676757250, 676757652, 676757676, 676757802, 676757932, 676758624, 676759168, 676759500, 676759694, 676759922, 676760150, 676760264, 676760308, 676760508, 676760604, 676760606, 676760808, 676760944, 676761070, 676761636, 676761904, 676761994, 676762864, 676763050,
676763520, 676764116, 676764652, 676764750, 676764982, 676765102, 676765296, 676765890, 676765948, 676766780, 676766820, 676766924, 676766928, 676766984, 676766988, 676766998, 676767408, 676767466, 676767572, 676767574, 676767970, 676768000, 676768056, 676768120, 676768130,
676768346, 676768376, 676768398, 676768518, 676768604, 676768744, 676768788, 676768966, 676768994, 676769272, 676769288, 676769502, 676769680, 676770116, 676770332, 676770628, 676770706, 676770810, 676770894, 676771002, 676771246, 676771506, 676771546, 676771686, 676771890,
676772106, 676772108, 676772156, 676772320, 676772524, 676772776, 676772946, 676772948, 676773018, 676773330, 676773386, 676774122, 676774354, 676774476, 676774510, 676774516, 676774522, 676774562, 676774734, 676774870, 676775114, 676775288, 676775326, 676775352, 676775682,
676775778, 676776302, 676776396, 676776522, 676776616, 676776806, 676777006, 676777010, 676777230, 676777262, 676777384, 676777442, 676777722, 676778070, 676778072, 676778198, 676778534, 676778812, 676778966, 676779036, 676779252, 676779334, 676779418, 676779470, 676779544,
676779632, 676779860, 676779950, 676779958, 676779996, 676780326, 676780996, 676781594, 676781930, 676782734, 676782864, 676783172, 676783408, 676783410, 676783956, 676783992, 676784314, 676784812, 676784862, 676785042, 676785054, 676785166, 676785422, 676785724, 676785754,
676785794, 676786224, 676786358, 676786422, 676786454, 676786698, 676786832, 676786854, 676786906, 676787312, 676787440, 676787704, 676787828, 676788692, 676788718, 676788744, 676789510, 676790478, 676790588, 676790814, 676790816, 676790874, 676791280, 676791288, 676791662,
676791740, 676791900, 676792072, 676792080, 676792492, 676792844, 676793186, 676793232, 676793552, 676793582, 676793838, 676793966, 676794132, 676794554, 676794974
